MapMan bin: Protein biosynthesis > ribosome biogenesis > large ribosomal subunit (LSU) > LSU processome > pre-60S ribosomal subunit nuclear export > export factor (NMD3)
Species: Panicum hallii
Database: MapMan bin assignment (PLAZA 5.0)
Identifier: 17.1.2.2.2.5
Parent bin: Protein biosynthesis > ribosome biogenesis > large ribosomal subunit (LSU) > LSU processome > pre-60S ribosomal subunit nuclear export

Genes assigned to this bin (1):
- Pahal.9G374700
